MapMan bin: Solute transport > porins > outer membrane porin (OEP40)
Species: Malus domestica
Database: MapMan bin assignment (PLAZA 5.0)
Identifier: 24.4.6
Parent bin: Solute transport > porins

Genes assigned to this bin (3):
- MD06G1029200
- MD12G1059200
- MD14G1058800
